# Aminoacyl-tRNA biosynthesis - Candidatus Blochmannia vicinus (nom. nud.)
KEGG pathway bvx00970
Organism: Candidatus Blochmannia vicinus (nom. nud.) (Prokaryotes > Bacteria > Enterobacteria > Blochmanniella)
Genes are placed on KEGG's reference pathway by orthology. The organism may not use every step.
Class: Genetic Information Processing > Translation

[Reactions]
* L-Tyrosine => L-Tyrosyl-tRNA(Tyr). ATP + L-Tyrosine + tRNA(Tyr) <=> AMP + Diphosphate + L-Tyrosyl-tRNA(Tyr) (R02918, EC 6.1.1.1). Catalysed by tyrosyl-tRNA synthetase: tyrS (M9408_00185).
* L-Alanine => L-Alanyl-tRNA. ATP + L-Alanine + tRNA(Ala) <=> AMP + Diphosphate + L-Alanyl-tRNA (R03038, EC 6.1.1.7). Catalysed by alanyl-tRNA synthetase: alaS (M9408_02435).
* L-Arginine => L-Arginyl-tRNA(Arg). ATP + L-Arginine + tRNA(Arg) <=> AMP + Diphosphate + L-Arginyl-tRNA(Arg) (R03646, EC 6.1.1.19). Catalysed by arginyl-tRNA synthetase: argS (M9408_00615).
* L-Asparagine => L-Asparaginyl-tRNA(Asn). ATP + L-Asparagine + tRNA(Asn) <=> AMP + Diphosphate + L-Asparaginyl-tRNA(Asn) (R03648, EC 6.1.1.22). Catalysed by asparaginyl-tRNA synthetase: asnS (M9408_00440).
* L-Cysteine => L-Cysteinyl-tRNA(Cys). ATP + L-Cysteine + tRNA(Cys) <=> AMP + Diphosphate + L-Cysteinyl-tRNA(Cys) (R03650, EC 6.1.1.16). Catalysed by cysteinyl-tRNA synthetase: cysS (M9408_03135).
* L-Glutamine => Glutaminyl-tRNA. ATP + L-Glutamine + tRNA(Gln) <=> AMP + Diphosphate + Glutaminyl-tRNA (R03652, EC 6.1.1.18). Catalysed by glutaminyl-tRNA synthetase: glnS (M9408_03235).
* Glycine => Glycyl-tRNA(Gly). ATP + Glycine + tRNA(Gly) <=> AMP + Diphosphate + Glycyl-tRNA(Gly) (R03654, EC 6.1.1.14). Catalysed by glycyl-tRNA synthetase alpha chain: glyQ (M9408_01655); glycyl-tRNA synthetase beta chain: glyS (M9408_01660).
* L-Histidine => L-Histidyl-tRNA(His). ATP + L-Histidine + tRNA(His) <=> AMP + Diphosphate + L-Histidyl-tRNA(His) (R03655, EC 6.1.1.21). Catalysed by histidyl-tRNA synthetase: hisS (M9408_01020).
* L-Isoleucine => L-Isoleucyl-tRNA(Ile). ATP + L-Isoleucine + tRNA(Ile) <=> AMP + Diphosphate + L-Isoleucyl-tRNA(Ile) (R03656, EC 6.1.1.5). Catalysed by isoleucyl-tRNA synthetase: ileS (M9408_02170).
* L-Leucine => L-Leucyl-tRNA. ATP + L-Leucine + tRNA(Leu) <=> AMP + Diphosphate + L-Leucyl-tRNA (R03657, EC 6.1.1.4). Catalysed by leucyl-tRNA synthetase: leuS (M9408_03180).
* L-Lysine => L-Lysyl-tRNA. ATP + L-Lysine + tRNA(Lys) <=> AMP + Diphosphate + L-Lysyl-tRNA (R03658, EC 6.1.1.6). Catalysed by lysyl-tRNA synthetase, class II: lysS (M9408_02920).
* L-Methionyl-tRNA + 10-Formyltetrahydrofolate <=> Tetrahydrofolate + N-Formylmethionyl-tRNA (R03940, EC 2.1.2.9). Catalysed by methionyl-tRNA formyltransferase: fmt (M9408_02690).
* L-Phenylalanine => L-Phenylalanyl-tRNA(Phe). ATP + L-Phenylalanine + tRNA(Phe) <=> AMP + Diphosphate + L-Phenylalanyl-tRNA(Phe) (R03660, EC 6.1.1.20). Catalysed by phenylalanyl-tRNA synthetase alpha chain: pheS (M9408_00105); phenylalanyl-tRNA synthetase beta chain: pheT (M9408_00110).
* L-Proline => L-Prolyl-tRNA(Pro). ATP + L-Proline + tRNA(Pro) <=> AMP + Diphosphate + L-Prolyl-tRNA(Pro) (R03661, EC 6.1.1.15). Catalysed by prolyl-tRNA synthetase: M9408_03055.
* L-Serine => L-Seryl-tRNA(Ser). ATP + L-Serine + tRNA(Ser) <=> AMP + Diphosphate + L-Seryl-tRNA(Ser) (R03662, EC 6.1.1.11). Catalysed by seryl-tRNA synthetase: serS (M9408_00250).
* L-Threonine => L-Threonyl-tRNA(Thr). ATP + L-Threonine + tRNA(Thr) <=> AMP + Diphosphate + L-Threonyl-tRNA(Thr) (R03663, EC 6.1.1.3). Catalysed by threonyl-tRNA synthetase: thrS (M9408_00085).
* L-Tryptophan => L-Tryptophanyl-tRNA(Trp). ATP + L-Tryptophan + tRNA(Trp) <=> AMP + Diphosphate + L-Tryptophanyl-tRNA(Trp) (R03664, EC 6.1.1.2). Catalysed by tryptophanyl-tRNA synthetase: trpS (M9408_01215).
* L-Valine => L-Valyl-tRNA(Val). ATP + L-Valine + tRNA(Val) <=> AMP + Diphosphate + L-Valyl-tRNA(Val) (R03665, EC 6.1.1.9). Catalysed by valyl-tRNA synthetase: M9408_01725.
* L-Aspartate => L-Aspartyl-tRNA(Asp). tRNA(Asp) + L-Aspartate + ATP <=> L-Aspartyl-tRNA(Asp) + Diphosphate + AMP (R05577, EC 6.1.1.12). Catalysed by aspartyl-tRNA synthetase: aspS (M9408_00610).
* L-Glutamate => L-Glutamyl-tRNA(Glu). tRNA(Glu) + L-Glutamate + ATP <=> L-Glutamyl-tRNA(Glu) + Diphosphate + AMP (R05578, EC 6.1.1.17). Catalysed by glutamyl-tRNA synthetase: gltX (M9408_00875).
* L-Serine => L-Seryl-tRNA(Sec). ATP + L-Serine + tRNA(Sec) <=> AMP + Diphosphate + L-Seryl-tRNA(Sec) (R08218, EC 6.1.1.11). Catalysed by seryl-tRNA synthetase: serS.

[Other genes on the map]
* M9408_01355: tRNA-Ala [K14218]
* M9408_00860: tRNA-Arg [K14219]
* M9408_01300: tRNA-Arg [K14219]
* M9408_02450: tRNA-Arg [K14219]
* M9408_03145: tRNA-Arg [K14219]
* M9408_00640: tRNA-Asn [K14220]
* M9408_01350: tRNA-Asp [K14221]
* M9408_00405: tRNA-Cys [K14222]
* M9408_03210: tRNA-Gln [K14223]
* M9408_01135: tRNA-Glu [K14224]
* M9408_01945: tRNA-Gly [K14225]
* M9408_02535: tRNA-Gly [K14225]
* M9408_01295: tRNA-His [K14226]
* M9408_01560: tRNA-Ile [K14227]
* M9408_00400: tRNA-Leu [K14228]
* M9408_01290: tRNA-Leu [K14228]
* M9408_01755: tRNA-Leu [K14228]
* M9408_02085: tRNA-Leu [K14228]
* M9408_03215: tRNA-Leu [K14228]
* M9408_00415: tRNA-Lys [K14229]
* M9408_00885: tRNA-Lys [K14229]
* M9408_01840: tRNA-Ile [K14230]
* M9408_02090: tRNA-Met [K14230]
* M9408_03220: tRNA-Met [K14230]
* M9408_01905: tRNA-Phe [K14231]
* M9408_00720: tRNA-Pro [K14232]
* M9408_01285: tRNA-Pro [K14232]
* M9408_01670: tRNA-Leu [K14232]
* M9408_00420: tRNA-Ser [K14233]
* M9408_00630: tRNA-Ser [K14233]
* M9408_00635: tRNA-Ser [K14233]
* M9408_02445: tRNA-Ser [K14233]
* M9408_02525: tRNA-Thr [K14234]
* M9408_02540: tRNA-Thr [K14234]
* M9408_02735: tRNA-Thr [K14234]
* M9408_01345: tRNA-Trp [K14235]
* M9408_02530: tRNA-Tyr [K14236]
* M9408_00155: tRNA-Val [K14237]
* M9408_00880: tRNA-Val [K14237]
